EMBL GEMs Filomicrobium insigne CGMCC 1 6497: Transport, Outer Membrane
Organism: Filomicrobium insigne CGMCC 1 6497
15 reactions and 7 genes.
The model file names no subsystems; reactions are grouped by the subsystem or pathway that their identifiers have in BiGG, VMH, KEGG or MetaCyc, so a group may be only a fragment of its pathway.

reaction | equation | compartment | EC | gene rule | PMID
2DHGLCNtex: Ketogluconate transport via diffusion  extracellular to periplasm | 2-Dehydro-D-gluconate [extracellular space] ⇌ 2-Dehydro-D-gluconate [periplasm] | several | - | - | -
4HBZtex: 4-Hydroxybenzoate transport (extracellular) | 4-Hydroxybenzoate [extracellular space] ⇌ 4-Hydroxybenzoate [periplasm] | several | - | WP_090228697.1 or WP_090229154.1 | -
ASO4tex: Arsenate transporter (extracellular to periplasm) | Arsenate [extracellular space] ⇌ Arsenate [periplasm] | several | - | WP_090228697.1 or WP_090229154.1 | -
FEENTERtonex: Fe-enterobactin transport via ton system (extracellular) | Fe-enterobactin [extracellular space] + H+ [periplasm] → H+ [cytosol] + Fe-enterobactin [periplasm] | several | - | - | -
GUAtex: Guanine transport via diffusion (extracellular to periplasm) | Guanine [extracellular space] ⇌ Guanine [periplasm] | several | - | WP_090228697.1 or WP_090229154.1 | -
HPAtex: 4-hydroxyphenylacetate transport via diffusion (extracellular to periplasm) | 4-Hydroxyphenylacetate [extracellular space] ⇌ 4-Hydroxyphenylacetate [periplasm] | several | - | WP_090228485.1 | -
K2L4Atex: KDO(2)-lipid IV A transport via vector (periplasm to extracellular) | KDO(2)-lipid IV(A) [periplasm] → KDO(2)-lipid IV(A) [extracellular space] | several | - | - | -
OXFOtex: Oxalate:Formate antiporter (extracellular to periplasm) | Oxalate [extracellular space] ⇌ Oxalate [periplasm] | several | - | WP_090228697.1 or WP_090229154.1 | -
SALCHS4FEtonex: Salmochelin S4 Fe III transport via ton system extracellular | H+ [periplasm] + Salmochelin-S4-Fe-III [extracellular space] → H+ [cytosol] + Salmochelin-S4-Fe-III [periplasm] | several | - | - | -
TOLtex: Toluene  outer membrane porin transport | Toluene [extracellular space] ⇌ Toluene [periplasm] | several | - | WP_090228697.1 or WP_090229154.1 | -
VANLTtex: Vanillate transport via diffusion  extracellular to periplasm | Vanillate [extracellular space] ⇌ Vanillate [periplasm] | several | - | - | -
NOVBCNtex: Novobiocin transport via diffusion (extracellular to periplasm) | Novobiocin [extracellular space] ⇌ Novobiocin [periplasm] | several | - | none (spontaneous) | -
NOVBCNtpp: Novobiocin transport via TolC system | H+ [periplasm] + Novobiocin [periplasm] → H+ [cytosol] + Novobiocin [extracellular space] | several | - | (WP_090226655.1 and WP_090226658.1 and WP_090229408.1) or (WP_090226655.1 and WP_090229408.1 and WP_090230064.1) | -
RFAMPtex: Rifampin transport via diffusion (extracellular to periplasm) | Rifampin [extracellular space] ⇌ Rifampin [periplasm] | several | - | none (spontaneous) | -
RFAMPtpp: Rifampin transport via TolC system | H+ [periplasm] + Rifampin [periplasm] → H+ [cytosol] + Rifampin [extracellular space] | several | - | (WP_090226655.1 and WP_090226658.1 and WP_090229408.1) or (WP_090226655.1 and WP_090229408.1 and WP_090230064.1) | -